# Multi-process regulation > pyrophosphate homeostasis > cytosolic pyrophosphatase

Organism: Marchantia polymorpha
Source: MapMan bin assignment (MapMan store resource 538)

Genes assigned to this bin (3):
- mapoly0029s0027
- mapoly0065s0068
- mapoly0135s0038

Identifier: 27.7.1
Parent bin: Multi-process regulation > pyrophosphate homeostasis
